One subsystem of EMBL GEMs Magnetospirillum marisnigri SP 1, a genome-scale metabolic model of Magnetospirillum marisnigri SP 1: 5 reactions and 4 genes.
The model file names no subsystems; reactions are grouped by the subsystem or pathway that their identifiers have in BiGG, VMH, KEGG or MetaCyc, so a group may be only a fragment of its pathway.

reaction | equation | compartment | EC | gene rule | PMID
DCMP deaminase | DCMP + H+ + H2O <-> DUMP + Ammonium | cytosol | 3.5.4.12 | WP_068489218.1 | -
DCTP deaminase | CTP + H+ + H2O -> Ammonium + UTP | cytosol | 3.5.4.13 | WP_068493102.1 | -
Nucleoside-triphosphatase (UTP) | H2O + UTP -> H+ + Phosphate + UDP | cytosol | 3.6.1.5 | WP_082914705.1 | -
Pyruvate kinase(5) | H+ + IDP + Phosphoenolpyruvate -> ITP + Pyruvate | cytosol | 2.7.1.40 | WP_068495292.1 | -
Uridine kinase (ITP:Uridine) | ITP + Uridine -> H+ + IDP + UMP | cytosol | 2.7.1.48 | - | -

Subsystem: Pyrimidine metabolism